Organism: Thermoclostridium stercorarium subsp. stercorarium DSM 8532. Proteins placed by automatic annotation (unreviewed entries).

Sub-pathway: sulfite from sulfate
Step 2 of 3: adenylyl-sulfate kinase (EC 2.7.1.25). Genes: cysC (Cst_c02530, L7VKJ8)
  adenosine 5'-phosphosulfate + ATP = 3'-phosphoadenylyl sulfate + ADP + H(+) [RHEA:24152]

Pathway: hydrogen sulfide biosynthesis (sulfur metabolism) in Thermoclostridium stercorarium subsp. stercorarium DSM 8532.
